A KEGG organism pathway
Organism: Sphingomonas suaedae (Prokaryotes > Bacteria > Alphaproteobacteria > Sphingomonas)
The steps and any description are KEGG's general ones. This genome's genes are matched to them by orthology.

[Reactions]
- Propenoyl-CoA <=> 3-Hydroxypropionyl-CoA. 3-Hydroxypropionyl-CoA <=> Propenoyl-CoA + H2O (R03045, EC 4.2.1.17). Catalysed by enoyl-CoA hydratase: FPZ54_00915.
- 3-Oxopropanoate => Acetyl-CoA. 3-Oxopropanoate + CoA + NAD+ <=> Acetyl-CoA + CO2 + NADH + H+ (R00705, EC 1.2.1.18, 1.2.1.27). Catalysed by malonate-semialdehyde dehydrogenase (acetylating) / methylmalonate-semialdehyde dehydrogenase: FPZ54_00885.
- 3-Oxopropanoate => Acetyl-CoA. 3-Oxopropanoate + CoA + NADP+ <=> Acetyl-CoA + CO2 + NADPH + H+ (R00706, EC 1.2.1.18). Catalysed by malonate-semialdehyde dehydrogenase (acetylating) / methylmalonate-semialdehyde dehydrogenase: FPZ54_00885.
- beta-Alanine => Pantothenate. ATP + (R)-Pantoate + beta-Alanine <=> AMP + Diphosphate + Pantothenate (R02473, EC 6.3.2.1). Catalysed by pantoate--beta-alanine ligase: FPZ54_17195.
- 3-Aminopropanal => beta-Alanine. 3-Aminopropanal + NAD+ + H2O <=> beta-Alanine + NADH + H+ (R00904, EC 1.2.1.3). Catalysed by aldehyde dehydrogenase (NAD+): FPZ54_07970, FPZ54_18035.
- 4-Aminobutyraldehyde => 4-Aminobutanoate. 4-Aminobutyraldehyde + NAD+ + H2O <=> 4-Aminobutanoate + NADH + H+ (R02549, EC 1.2.1.3). Catalysed by aldehyde dehydrogenase (NAD+): FPZ54_07970, FPZ54_18035.

This pathway is beta-Alanine metabolism - Sphingomonas suaedae.
KEGG pathway ssua00410
Class: Metabolism > Metabolism of other amino acids
